One subsystem of ecModel (Yeast-Species-GEMs, ec_Tetrapisispora_phaffii_GEM), a genome-scale metabolic model of Tetrapisispora phaffii: 378 reactions and 202 genes (part 2 of 2).

201. isopentenyl-diphosphate D-isomerase, EC 5.3.3.2
   isopentenyl diphosphate → prenyl diphosphate(3-)  (cytoplasm)
   Genes: IDI1 [G8BMR5_TETPH]

202. isopentenyl-diphosphate D-isomerase (reversible), EC 5.3.3.2
   prenyl diphosphate(3-) → isopentenyl diphosphate  (cytoplasm)
   Genes: IDI1 [G8BMR5_TETPH]

203. mevalonate kinase (ctp) (No1)
   (R)-mevalonate + CTP + 1.2684e-05 prot_G8BVH8 → (R)-5-phosphomevalonic acid + CDP + H+  (cytoplasm)
   Genes: ERG12 [G8BVH8_TETPH]

204. nucleoside diphosphate kinase (No1)
   ATP + CDP + 1.3323e-07 prot_G8BRN2 → ADP + CTP  (cytoplasm)
   Genes: YNK1 [G8BRN2_TETPH]

205. mevalonate kinase (gtp) (No1)
   (R)-mevalonate + GTP + 1.2684e-05 prot_G8BVH8 → (R)-5-phosphomevalonic acid + GDP + H+  (cytoplasm)
   Genes: ERG12 [G8BVH8_TETPH]

206. aldehyde dehydrogenase (isoamyl alcohol, NAD) (No1)
   3-methylbutanal + H+ + NADH + 8.0515e-06 prot_G8BUJ2 → isoamylol + NAD  (cytoplasm)
   Genes: SFA1 [G8BUJ2_TETPH]

207. 3',5'-bisphosphate nucleotidase, EC 3.1.3.7
   adenosine 3',5'-bismonophosphate + H2O → AMP + phosphate  (cytoplasm)
   Genes: MET22 [G8C0U8_TETPH]

208. acetyl-CoA C-acyltransferase (palmitoyl-CoA), EC 2.3.1.16
   3-oxooctadecanoyl-CoA + CoA → acetyl-CoA + palmitoyl-CoA  (peroxisome)
   Genes: POT1 [G8BT80_TETPH]

209. citrate synthase, peroxisomal, EC 2.3.3.16
   acetyl-CoA + H2O + oxaloacetate → citrate + CoA + H+  (peroxisome)
   Genes: CIT2 [YCR005C]

210. acetyl-CoA C-acyltransferase (tetracosanoyl-CoA), EC 2.3.1.16
   3-oxohexacosanoyl-CoA + CoA → acetyl-CoA + tetracosanoyl-CoA  (peroxisome)
   Genes: POT1 [G8BT80_TETPH]

211. acetyl-CoA C-acyltransferase (myristoyl-CoA), EC 2.3.1.16
   3-oxopalmitoyl-CoA + CoA → acetyl-CoA + myristoyl-CoA  (peroxisome)
   Genes: POT1 [G8BT80_TETPH]

212. acetyl-CoA C-acyltransferase (lauroyl-CoA), EC 2.3.1.16
   3-oxotetradecanoyl-CoA + CoA → acetyl-CoA + lauroyl-CoA  (peroxisome)
   Genes: POT1 [G8BT80_TETPH]

213. acetyl-CoA C-acyltransferase (octanoyl-CoA), EC 2.3.1.16
   3-oxodecanoyl-CoA + CoA → acetyl-CoA + octanoyl-CoA  (peroxisome)
   Genes: POT1 [G8BT80_TETPH]

214. acetyl-CoA C-acyltransferase (decanoyl-CoA), EC 2.3.1.16
   3-oxolauroyl-CoA + CoA → acetyl-CoA + decanoyl-CoA  (peroxisome)
   Genes: POT1 [G8BT80_TETPH]

215. acetyl-CoA synthetase nuclear, EC 6.2.1.1
   acetate + ATP + CoA → acetyl-CoA + AMP + diphosphate  (nucleus)
   Genes: ACS2 [YLR153C]

216. homocitrate synthase, EC 2.3.3.14
   2-oxoglutarate + acetyl-CoA + H2O → CoA + H+ + homocitrate  (nucleus)
   Genes: LYS21 [G8C264_TETPH] or LYS20 [YDL182W]

217. adenosine monophosphate deaminase, EC 3.5.4.6
   AMP + H+ + H2O → ammonium + IMP  (cytoplasm)
   Genes: AMD1 [G8BZ32_TETPH]

218. mitochondrial alcohol dehydrogenase, EC 1.1.1.1
   acetaldehyde + H+ + NADH → ethanol + NAD  (mitochondrion)
   Genes: ADH3 [G8BW83_TETPH]

219. aldehyde dehydrogenase (2-methylbutanol, NAD), EC 1.1.1.1
   2-methylbutanal + H+ + NADH → 2-methylbutanol + NAD  (mitochondrion)
   Genes: ADH3 [G8BW83_TETPH]

220. aldehyde dehydrogenase (2-phenylethanol, NAD), EC 1.1.1.1
   H+ + NADH + phenylacetaldehyde → 2-phenylethanol + NAD  (mitochondrion)
   Genes: ADH3 [G8BW83_TETPH]

221. aldehyde dehydrogenase (2-phenylethanol, NADP), EC 1.1.1.2
   H+ + NADPH + phenylacetaldehyde → 2-phenylethanol + NADP(+)  (cytoplasm)
   Genes: ADH7 [G8BVA9_TETPH] or ADH6 [YMR318C]

222. aldehyde dehydrogenase (acetylaldehyde, NAD), EC 1.2.1.5
   acetaldehyde + H2O + NAD → acetate + 2 H+ + NADH  (mitochondrion)
   Genes: ALD4 [YOR374W]

223. acetyl-CoA synthetase (No1)
   acetate [mitochondrion] + ATP [mitochondrion] + CoA [mitochondrion] + 4.1708e-06 prot_G8BMU0 [cytoplasm] → acetyl-CoA [mitochondrion] + AMP [mitochondrion] + diphosphate [mitochondrion]
   Genes: ACS1 [G8BMU0_TETPH]

224. acetyl-CoA C-acetyltransferase, EC 2.3.1.9
   2 acetyl-CoA → acetoacetyl-CoA + CoA  (mitochondrion)
   Genes: ERG10 [G8BRG0_TETPH]

225. acetyl-CoA C-acetyltransferase (reversible), EC 2.3.1.9
   acetoacetyl-CoA + CoA → 2 acetyl-CoA  (mitochondrion)
   Genes: ERG10 [G8BRG0_TETPH]

226. citrate synthase, EC 2.3.3.1
   acetyl-CoA + H2O + oxaloacetate → citrate + CoA + H+  (mitochondrion)
   Genes: CIT1 [G8BPX5_TETPH] or CIT3 [G8C230_TETPH]

227. citrate to cis-aconitate(3-), EC 4.2.1.3
   citrate → cis-aconitate + H2O  (mitochondrion)
   Genes: ACO1 [YLR304C]

228. cis-aconitate(3-) to isocitrate, EC 4.2.1.3
   cis-aconitate + H2O → isocitrate  (mitochondrion)
   Genes: ACO1 [YLR304C]

229. isocitrate dehydrogenase (NAD+), EC 1.1.1.41
   isocitrate + NAD → 2-oxoglutarate + CO2 + NADH  (mitochondrion)
   Genes: IDH1 [G8BSH5_TETPH] and IDH2 [G8BZ06_TETPH]

230. L-erythro-4-hydroxyglutamate:2-oxoglutarate aminotransferase, EC 2.6.1.1
   2-oxoglutarate + erythro-4-hydroxy-L-glutamic acid → 4-hydroxy-2-oxoglutarate + L-glutamate  (mitochondrion)
   Genes: AAT1 [G8BW78_TETPH]

231. acteylornithine transaminase, EC 2.6.1.11
   2-acetamido-5-oxopentanoate + L-glutamate → 2-oxoglutarate + N(2)-acetyl-L-ornithine  (mitochondrion)
   Genes: ARG8 [G8C2D2_TETPH]

232. homocitrate synthase, EC 2.3.3.14
   2-oxoglutarate + acetyl-CoA + H2O → CoA + H+ + homocitrate  (mitochondrion)
   Genes: LYS21 [G8C264_TETPH] or LYS20 [YDL182W]

233. 2-methylcitrate dehydratase (No1)
   homocitrate [mitochondrion] + 0.00011111 prot_G8BZZ4 [cytoplasm] → but-1-ene-1,2,4-tricarboxylic acid [mitochondrion] + H2O [mitochondrion]
   Genes: LYS4 [G8BZZ4_TETPH]

234. homoacontinate hydratase (arm)
   but-1-ene-1,2,4-tricarboxylic acid + H2O → pmet_r_0542  (mitochondrion)
   Genes: ACO2 [G8BZK2_TETPH] or LYS4 [G8BZZ4_TETPH]

235. homoacontinate hydratase (No1)
   pmet_r_0542 [mitochondrion] + 0.00037037 prot_G8BZK2 [cytoplasm] → homoisocitrate [mitochondrion]
   Genes: ACO2 [G8BZK2_TETPH]

236. homoisocitrate dehydrogenase, EC 1.1.1.87
   homoisocitrate + NAD → 2-oxoadipic acid + CO2 + H+ + NADH  (mitochondrion)
   Genes: LYS12 [G8BRW7_TETPH]

237. homoacontinate hydratase (reversible) (arm)
   homoisocitrate → pmet_r_0542_REV  (mitochondrion)
   Genes: ACO2 [G8BZK2_TETPH] or LYS4 [G8BZZ4_TETPH]

238. homoacontinate hydratase (reversible) (No1)
   1.382e-10 prot_G8BZK2 [cytoplasm] + pmet_r_0542_REV [mitochondrion] → but-1-ene-1,2,4-tricarboxylic acid [mitochondrion] + H2O [mitochondrion]
   Genes: ACO2 [G8BZK2_TETPH]

239. 2-methylcitrate dehydratase (reversible) (No1)
   but-1-ene-1,2,4-tricarboxylic acid [mitochondrion] + H2O [mitochondrion] + 0.00011111 prot_G8BZZ4 [cytoplasm] → homocitrate [mitochondrion]
   Genes: LYS4 [G8BZZ4_TETPH]

240. homoacontinate hydratase (reversible) (No2)
   0.00011111 prot_G8BZZ4 [cytoplasm] + pmet_r_0542_REV [mitochondrion] → but-1-ene-1,2,4-tricarboxylic acid [mitochondrion] + H2O [mitochondrion]
   Genes: LYS4 [G8BZZ4_TETPH]

241. homoacontinate hydratase (No2)
   0.00011111 prot_G8BZZ4 [cytoplasm] + pmet_r_0542 [mitochondrion] → homoisocitrate [mitochondrion]
   Genes: LYS4 [G8BZZ4_TETPH]

242. isoleucine transaminase (No1)
   2-oxoglutarate [mitochondrion] + L-isoleucine [mitochondrion] + 2.584e-07 prot_G8BQ96 [cytoplasm] → (S)-3-methyl-2-oxopentanoate [mitochondrion] + L-glutamate [mitochondrion]
   Genes: BAT1 [G8BQ96_TETPH]

243. isoleucine transaminase (reversible) (No1)
   (S)-3-methyl-2-oxopentanoate [mitochondrion] + L-glutamate [mitochondrion] + 2.584e-07 prot_G8BQ96 [cytoplasm] → 2-oxoglutarate [mitochondrion] + L-isoleucine [mitochondrion]
   Genes: BAT1 [G8BQ96_TETPH]

244. leucine transaminase (No1)
   2-oxoglutarate [mitochondrion] + L-leucine [mitochondrion] + 3.0933e-07 prot_G8BQ96 [cytoplasm] → 4-methyl-2-oxopentanoate [mitochondrion] + L-glutamate [mitochondrion]
   Genes: BAT1 [G8BQ96_TETPH]

245. leucine transaminase (reversible) (No1)
   4-methyl-2-oxopentanoate [mitochondrion] + L-glutamate [mitochondrion] + 2.584e-07 prot_G8BQ96 [cytoplasm] → 2-oxoglutarate [mitochondrion] + L-leucine [mitochondrion]
   Genes: BAT1 [G8BQ96_TETPH]

246. oxoglutarate dehydrogenase (lipoamide) (No1)
   2-oxoglutarate [mitochondrion] + H+ [mitochondrion] + lipoamide [mitochondrion] + 4.2801e-07 prot_G8BMV8 [cytoplasm] + 4.2801e-07 prot_G8BS75 [cytoplasm] + 4.2801e-07 prot_G8BV36 [cytoplasm] → CO2 [mitochondrion] + S(8)-succinyldihydrolipoamide [mitochondrion]
   Genes: KGD2 [G8BMV8_TETPH] and LPD1 [G8BS75_TETPH] and KGD1 [G8BV36_TETPH]

247. oxoglutarate dehydrogenase (dihydrolipoamide S-succinyltransferase) (No1)
   CoA [mitochondrion] + S(8)-succinyldihydrolipoamide [mitochondrion] + 3.0899e-07 prot_G8BMV8 [cytoplasm] + 3.0899e-07 prot_G8BS75 [cytoplasm] + 3.0899e-07 prot_G8BV36 [cytoplasm] → dihydrolipoamide [mitochondrion] + succinyl-CoA [mitochondrion]
   Genes: KGD2 [G8BMV8_TETPH] and LPD1 [G8BS75_TETPH] and KGD1 [G8BV36_TETPH]

248. glycine-cleavage complex (lipoamide) (No1)
   dihydrolipoamide [mitochondrion] + NAD [mitochondrion] + 3.0899e-07 prot_G8BMV8 [cytoplasm] + 3.0899e-07 prot_G8BS75 [cytoplasm] + 3.0899e-07 prot_G8BV36 [cytoplasm] → H+ [mitochondrion] + lipoamide [mitochondrion] + NADH [mitochondrion]
   Genes: KGD2 [G8BMV8_TETPH] and LPD1 [G8BS75_TETPH] and KGD1 [G8BV36_TETPH]

249. succinate-CoA ligase (ADP-forming) (No1)
   ADP [mitochondrion] + phosphate [mitochondrion] + succinyl-CoA [mitochondrion] + 1.382e-06 prot_G8BNW9 [cytoplasm] + 1.382e-06 prot_G8BTL3 [cytoplasm] → ATP [mitochondrion] + CoA [mitochondrion] + succinate [mitochondrion]
   Genes: LSC2 [G8BNW9_TETPH] and LSC1 [G8BTL3_TETPH]

250. succinate dehydrogenase (ubiquinone-6) (arm)
   succinate + ubiquinone-6 → pmet_r_1021  (mitochondrion)
   Genes: (SDH4 [G8BRM1_TETPH] and YJL045W and SDH3 [G8BW39_TETPH] and SDH2 [G8BUS6_TETPH]) or (SDH4 [G8BRM1_TETPH] and SDH3 [G8BW39_TETPH] and SDH1 [G8BU05_TETPH] and SDH2 [G8BUS6_TETPH]) or (SHH4 [YLR164W] and YJL045W and SDH3 [G8BW39_TETPH] and SDH2 [G8BUS6_TETPH])

251. succinate dehydrogenase (ubiquinone-6) (No1)
   pmet_r_1021 [mitochondrion] + 1.6633e-06 prot_G8BRM1 [cytoplasm] + 1.6633e-06 prot_G8BUS6 [cytoplasm] + 1.6633e-06 prot_G8BW39 [cytoplasm] → fumarate [mitochondrion] + ubiquinol-6 [mitochondrion]
   Genes: SDH4 [G8BRM1_TETPH] and SDH3 [G8BW39_TETPH] and SDH2 [G8BUS6_TETPH]

252. fumarase, EC 4.2.1.2
   fumarate + H2O → (S)-malate  (mitochondrion)
   Genes: FUM1 [G8BYA9_TETPH]

253. fumarase (reversible), EC 4.2.1.2
   (S)-malate → fumarate + H2O  (mitochondrion)
   Genes: FUM1 [G8BYA9_TETPH]

254. succinate dehydrogenase (ubiquinone-6) (reversible) (arm)
   fumarate + ubiquinol-6 → pmet_r_1021_REV  (mitochondrion)
   Genes: (SDH4 [G8BRM1_TETPH] and YJL045W and SDH3 [G8BW39_TETPH] and SDH2 [G8BUS6_TETPH]) or (SDH4 [G8BRM1_TETPH] and SDH3 [G8BW39_TETPH] and SDH1 [G8BU05_TETPH] and SDH2 [G8BUS6_TETPH]) or (SHH4 [YLR164W] and YJL045W and SDH3 [G8BW39_TETPH] and SDH2 [G8BUS6_TETPH])

255. succinate dehydrogenase (ubiquinone-6) (reversible) (No1)
   4.6296e-06 prot_G8BRM1 [cytoplasm] + 4.6296e-06 prot_G8BUS6 [cytoplasm] + 4.6296e-06 prot_G8BW39 [cytoplasm] + pmet_r_1021_REV [mitochondrion] → succinate [mitochondrion] + ubiquinone-6 [mitochondrion]
   Genes: SDH4 [G8BRM1_TETPH] and SDH3 [G8BW39_TETPH] and SDH2 [G8BUS6_TETPH]

256. succinate dehydrogenase (ubiquinone-6) (reversible) (No2)
   4.6296e-06 prot_G8BRM1 [cytoplasm] + 4.6296e-06 prot_G8BUS6 [cytoplasm] + 4.6296e-06 prot_G8BW39 [cytoplasm] + 4.6296e-06 prot_G8BU05 [cytoplasm] + pmet_r_1021_REV [mitochondrion] → succinate [mitochondrion] + ubiquinone-6 [mitochondrion]
   Genes: SDH4 [G8BRM1_TETPH] and SDH3 [G8BW39_TETPH] and SDH1 [G8BU05_TETPH] and SDH2 [G8BUS6_TETPH]

257. succinate dehydrogenase (ubiquinone-6) (reversible) (No3)
   4.6296e-06 prot_G8BUS6 [cytoplasm] + 4.6296e-06 prot_G8BW39 [cytoplasm] + pmet_r_1021_REV [mitochondrion] → succinate [mitochondrion] + ubiquinone-6 [mitochondrion]
   Genes: SDH3 [G8BW39_TETPH] and SDH2 [G8BUS6_TETPH]

258. malate dehydrogenase (No1)
   (S)-malate [mitochondrion] + NAD [mitochondrion] + 1.5432e-05 prot_G8C073 [cytoplasm] → H+ [mitochondrion] + NADH [mitochondrion] + oxaloacetate [mitochondrion]
   Genes: MDH1 [G8C073_TETPH]

259. 2-methylcitrate synthase, EC 2.3.3.1
   H2O + oxaloacetate + propionyl-CoA → 2-methylcitrate + CoA + H+  (mitochondrion)
   Genes: CIT3 [G8C230_TETPH]

260. aspartate transaminase, EC 2.6.1.1
   L-glutamate + oxaloacetate → 2-oxoglutarate + L-aspartate  (mitochondrion)
   Genes: AAT1 [G8BW78_TETPH]

261. valine transaminase, mitochondiral (No1)
   2-oxoglutarate [mitochondrion] + L-valine [mitochondrion] + 2.2474e-07 prot_G8BQ96 [cytoplasm] → 3-methyl-2-oxobutanoate [mitochondrion] + L-glutamate [mitochondrion]
   Genes: BAT1 [G8BQ96_TETPH]

262. valine transaminase, mitochondiral (reversible) (No1)
   3-methyl-2-oxobutanoate [mitochondrion] + L-glutamate [mitochondrion] + 2.584e-07 prot_G8BQ96 [cytoplasm] → 2-oxoglutarate [mitochondrion] + L-valine [mitochondrion]
   Genes: BAT1 [G8BQ96_TETPH]

263. N-acteylglutamate synthase (arm)
   acetyl-CoA + L-glutamate → pmet_r_0761  (mitochondrion)
   Genes: ARG2 [G8BXJ2_TETPH] or ARG7 [G8C065_TETPH]

264. N-acteylglutamate synthase (No1)
   pmet_r_0761 [mitochondrion] + 1.1273e-06 prot_G8BXJ2 [cytoplasm] → CoA [mitochondrion] + H+ [mitochondrion] + N-acetyl-L-glutamate [mitochondrion]
   Genes: ARG2 [G8BXJ2_TETPH]

265. acetylglutamate kinase, EC 1.2.1.38, 2.7.2.8
   ATP + N-acetyl-L-glutamate → ADP + N-acetyl-L-gamma-glutamyl phosphate  (mitochondrion)
   Genes: ARG5,6 [G8BYH3_TETPH]

266. N-acetyl-g-glutamyl-phosphate reductase, EC 1.2.1.38, 2.7.2.8
   H+ + N-acetyl-L-gamma-glutamyl phosphate + NADPH → 2-acetamido-5-oxopentanoate + NADP(+) + phosphate  (mitochondrion)
   Genes: ARG5,6 [G8BYH3_TETPH]

267. aldehyde dehydrogenase (acetylaldehyde, NADP), EC 1.2.1.5
   acetaldehyde + H2O + NADP(+) → acetate + 2 H+ + NADPH  (mitochondrion)
   Genes: ALD5 [G8C0X1_TETPH] or ALD4 [YOR374W]

268. aldehyde dehydrogenase (indole-3-acetaldehyde, NADP), EC 1.2.1.5
   H2O + indol-3-ylacetaldehyde + NADP(+) → 2 H+ + indole-3-acetate + NADPH  (mitochondrion)
   Genes: ALD5 [G8C0X1_TETPH] or ALD4 [YOR374W]

269. isocitrate dehydrogenase (No1)
   isocitrate [mitochondrion] + NADP(+) [mitochondrion] + 4.7646e-06 prot_G8BPV7 [cytoplasm] → 2-oxoglutarate [mitochondrion] + CO2 [mitochondrion] + NADPH [mitochondrion]
   Genes: IDP1 [G8BPV7_TETPH]

270. N-acteylglutamate synthase (reversible) (arm)
   CoA + H+ + N-acetyl-L-glutamate → pmet_r_0761_REV  (mitochondrion)
   Genes: ARG2 [G8BXJ2_TETPH] or ARG7 [G8C065_TETPH]

271. N-acteylglutamate synthase (reversible) (No1)
   1.1273e-06 prot_G8BXJ2 [cytoplasm] + pmet_r_0761_REV [mitochondrion] → acetyl-CoA [mitochondrion] + L-glutamate [mitochondrion]
   Genes: ARG2 [G8BXJ2_TETPH]

272. hydroxymethylglutaryl CoA synthase (No1)
   acetoacetyl-CoA [mitochondrion] + acetyl-CoA [mitochondrion] + H2O [mitochondrion] + 0.0041646 prot_G8BQX2 [cytoplasm] → 3-hydroxy-3-methylglutaryl-CoA [mitochondrion] + CoA [mitochondrion] + H+ [mitochondrion]
   Genes: ERG13 [G8BQX2_TETPH]

273. ornithine transacetylase (No1)
   L-glutamate [mitochondrion] + N(2)-acetyl-L-ornithine [mitochondrion] + 1.1273e-06 prot_G8C065 [cytoplasm] → N-acetyl-L-glutamate [mitochondrion] + ornithine [mitochondrion]
   Genes: ARG7 [G8C065_TETPH]

274. N-acteylglutamate synthase (reversible) (No2)
   1.1273e-06 prot_G8C065 [cytoplasm] + pmet_r_0761_REV [mitochondrion] → acetyl-CoA [mitochondrion] + L-glutamate [mitochondrion]
   Genes: ARG7 [G8C065_TETPH]

275. N-acteylglutamate synthase (No2)
   pmet_r_0761 [mitochondrion] + 1.1273e-06 prot_G8C065 [cytoplasm] → CoA [mitochondrion] + H+ [mitochondrion] + N-acetyl-L-glutamate [mitochondrion]
   Genes: ARG7 [G8C065_TETPH]

276. malate dehydrogenase (reversible) (No1)
   H+ [mitochondrion] + NADH [mitochondrion] + oxaloacetate [mitochondrion] + 6.101e-08 prot_G8C073 [cytoplasm] → (S)-malate [mitochondrion] + NAD [mitochondrion]
   Genes: MDH1 [G8C073_TETPH]

277. succinate dehydrogenase (ubiquinone-6) (No2)
   pmet_r_1021 [mitochondrion] + 1.6633e-06 prot_G8BRM1 [cytoplasm] + 1.6633e-06 prot_G8BUS6 [cytoplasm] + 1.6633e-06 prot_G8BW39 [cytoplasm] + 1.6633e-06 prot_G8BU05 [cytoplasm] → fumarate [mitochondrion] + ubiquinol-6 [mitochondrion]
   Genes: SDH4 [G8BRM1_TETPH] and SDH3 [G8BW39_TETPH] and SDH1 [G8BU05_TETPH] and SDH2 [G8BUS6_TETPH]

278. succinate dehydrogenase (ubiquinone-6) (No3)
   pmet_r_1021 [mitochondrion] + 1.6633e-06 prot_G8BUS6 [cytoplasm] + 1.6633e-06 prot_G8BW39 [cytoplasm] → fumarate [mitochondrion] + ubiquinol-6 [mitochondrion]
   Genes: SDH3 [G8BW39_TETPH] and SDH2 [G8BUS6_TETPH]

279. cis-aconitate(3-) to isocitrate (reversible), EC 4.2.1.3
   isocitrate → cis-aconitate + H2O  (mitochondrion)
   Genes: ACO1 [YLR304C]

280. citrate to cis-aconitate(3-) (reversible), EC 4.2.1.3
   cis-aconitate + H2O → citrate  (mitochondrion)
   Genes: ACO1 [YLR304C]

281. aldehyde dehydrogenase (indole-3-acetaldehyde, NAD), EC 1.2.1.5
   H2O + indol-3-ylacetaldehyde + NAD → 2 H+ + indole-3-acetate + NADH  (mitochondrion)
   Genes: ALD4 [YOR374W]

282. aldehyde dehydrogenase (isoamyl alcohol, NAD), EC 1.1.1.1
   3-methylbutanal + H+ + NADH → isoamylol + NAD  (mitochondrion)
   Genes: ADH3 [G8BW83_TETPH]

283. aldehyde dehydrogenase (isobutyl alcohol, NAD), EC 1.1.1.1
   H+ + isobutyraldehyde + NADH → isobutanol + NAD  (mitochondrion)
   Genes: ADH3 [G8BW83_TETPH]

284. aldehyde dehydrogenase (tryptophol, NAD), EC 1.1.1.1
   H+ + indol-3-ylacetaldehyde + NADH → NAD + tryptophol  (mitochondrion)
   Genes: ADH3 [G8BW83_TETPH]

285. Aminobutyraldehyde dehydrogenase, EC 1.2.1.5
   4-aminobutanal + H2O + NAD → gamma-aminobutyrate + 2 H+ + NADH  (mitochondrion)
   Genes: ALD4 [YOR374W]

286. C-s24 sterol reductase, EC 1.3.1.71
   ergosta-5,7,22,24(28)-tetraen-3beta-ol + H+ + NADPH → ergosterol + NADP(+)  (endoplasmic reticulum)
   Genes: ERG4 [G8BUX3_TETPH]

287. cysteine synthase, EC 2.5.1.47, 2.5.1.49
   hydrogen sulfide + O-acetyl-L-serine → acetate + H+ + L-cysteine  (cytoplasm)
   Genes: MET17 [G8BUU7_TETPH]

288. isocitrate dehydrogenase (NADP+), peroxisomal, EC 1.1.1.42
   isocitrate + NADP(+) → 2-oxoglutarate + CO2 + NADPH  (peroxisome)
   Genes: IDP3 [YNL009W]

289. aspartate transaminase (No1)
   2-oxoglutarate [peroxisome] + L-aspartate [peroxisome] + 8.6266e-07 prot_G8BW38 [cytoplasm] → L-glutamate [peroxisome] + oxaloacetate [peroxisome]
   Genes: AAT2 [G8BW38_TETPH]

290. tyrosine transaminase (No1)
   3-(4-hydroxyphenyl)pyruvate [peroxisome] + L-glutamate [peroxisome] + 1.9841e-05 prot_G8BW38 [cytoplasm] → 2-oxoglutarate [peroxisome] + L-tyrosine [peroxisome]
   Genes: AAT2 [G8BW38_TETPH]

291. L-erythro-4-hydroxyglutamate:2-oxoglutarate aminotransferase (No1)
   2-oxoglutarate [peroxisome] + erythro-4-hydroxy-L-glutamic acid [peroxisome] + 8.6266e-07 prot_G8BW38 [cytoplasm] → 4-hydroxy-2-oxoglutarate [peroxisome] + L-glutamate [peroxisome]
   Genes: AAT2 [G8BW38_TETPH]

292. aspartate transaminase (reversible) (No1)
   L-glutamate [peroxisome] + oxaloacetate [peroxisome] + 4.8393e-07 prot_G8BW38 [cytoplasm] → 2-oxoglutarate [peroxisome] + L-aspartate [peroxisome]
   Genes: AAT2 [G8BW38_TETPH]

293. malate dehydrogenase, peroxisomal (reversible) (No1)
   H+ [peroxisome] + NADH [peroxisome] + oxaloacetate [peroxisome] + 6.101e-08 prot_G8BVW8 [cytoplasm] → (S)-malate [peroxisome] + NAD [peroxisome]
   Genes: MDH3 [G8BVW8_TETPH]

294. malate dehydrogenase, peroxisomal (No1)
   (S)-malate [peroxisome] + NAD [peroxisome] + 1.5432e-05 prot_G8BVW8 [cytoplasm] → H+ [peroxisome] + NADH [peroxisome] + oxaloacetate [peroxisome]
   Genes: MDH3 [G8BVW8_TETPH]

295. L-allo-threonine aldolase, EC 4.1.2.48
   L-allothreonine → acetaldehyde + L-glycine  (cytoplasm)
   Genes: GLY1 [G8BUN5_TETPH]

296. L-threonine deaminase, EC 4.3.1.17, 4.3.1.19
   L-threonine → 2-oxobutanoate + ammonium  (cytoplasm)
   Genes: CHA1 [G8BUB4_TETPH]

297. squalene epoxidase (NAD), EC 1.14.14.17
   H+ + NADH + oxygen + squalene → (S)-2,3-epoxysqualene + H2O + NAD  (endoplasmic reticulum)
   Genes: ERG1 [G8BU28_TETPH]

298. squalene epoxidase (NADP), EC 1.14.14.17
   H+ + NADPH + oxygen + squalene → (S)-2,3-epoxysqualene + H2O + NADP(+)  (endoplasmic reticulum)
   Genes: ERG1 [G8BU28_TETPH]

299. threonine aldolase, EC 4.1.2.48
   L-threonine → acetaldehyde + L-glycine  (cytoplasm)
   Genes: GLY1 [G8BUN5_TETPH]

300. 3-oxoacyl-ACP reductase (3-hydroxybutanoyl-ACP), EC 1.1.1.100
   H+ + NADPH + acetoacetyl-ACP → NADP(+) + 3-hydroxybutanoyl-ACP  (mitochondrion)
   Genes: OAR1 [G8BRP3_TETPH]

301. 3-oxoacyl-ACP reductase (3-hydroxyhexanoyl-ACP), EC 1.1.1.100
   H+ + NADPH + 3-oxo-hexanoyl-ACP → NADP(+) + 3-hydroxyhexanoyl-ACP  (mitochondrion)
   Genes: OAR1 [G8BRP3_TETPH]

302. 3-oxoacyl-ACP reductase (3-hydroxyoctanoyl-ACP), EC 1.1.1.100
   H+ + NADPH + 3-oxo-octanoyl-ACP → NADP(+) + 3-hydroxyoctanoyl-ACP  (mitochondrion)
   Genes: OAR1 [G8BRP3_TETPH]

303. acetyl-CoA C-acyltransferase (acetyl-CoA), EC 2.3.1.16
   CoA + acetoacetyl-CoA → 2 acetyl-CoA  (peroxisome)
   Genes: POT1 [G8BT80_TETPH]

304. acetyl-CoA C-acyltransferase (butanoyl-CoA), EC 2.3.1.16
   CoA + 3-oxohexanoyl-CoA → acetyl-CoA + butanoyl-CoA  (peroxisome)
   Genes: POT1 [G8BT80_TETPH]

305. acetyl-CoA C-acyltransferase (hexanoyl-CoA), EC 2.3.1.16
   CoA + 3-oxooctanoyl-CoA → acetyl-CoA + hexanoyl-CoA  (peroxisome)
   Genes: POT1 [G8BT80_TETPH]

306. acetyl-CoA C-acyltransferase (stearoyl-CoA), EC 2.3.1.16
   CoA + 3-oxoicosanoyl-CoA → acetyl-CoA + stearoyl-CoA  (peroxisome)
   Genes: POT1 [G8BT80_TETPH]

307. acetyl-CoA C-acyltransferase (icosanoyl-CoA), EC 2.3.1.16
   CoA + 3-oxodocosanoyl-CoA → acetyl-CoA + icosanoyl-CoA  (peroxisome)
   Genes: POT1 [G8BT80_TETPH]

308. acetyl-CoA C-acyltransferase (docosanoyl-CoA), EC 2.3.1.16
   CoA + 3-oxotetracosanoyl-CoA → acetyl-CoA + docosanoyl-CoA  (peroxisome)
   Genes: POT1 [G8BT80_TETPH]

309. acetyl-CoA C-acyltransferase (cis-tetradec-7-enoyl-CoA), EC 2.3.1.16
   CoA + 3-oxo-cis-hexadec-9-enoyl-CoA → acetyl-CoA + cis-tetradec-7-enoyl-CoA  (peroxisome)
   Genes: POT1 [G8BT80_TETPH]

310. acetyl-CoA C-acyltransferase (cis-dodec-5-enoyl-CoA), EC 2.3.1.16
   CoA + 3-oxo-cis-tetradec-7-enoyl-CoA → acetyl-CoA + cis-dodec-5-enoyl-CoA  (peroxisome)
   Genes: POT1 [G8BT80_TETPH]

311. acetyl-CoA C-acyltransferase (cis-dec-3-enoyl-CoA), EC 2.3.1.16
   CoA + 3-oxo-cis-dodec-5-enoyl-CoA → acetyl-CoA + cis-dec-3-enoyl-CoA  (peroxisome)
   Genes: POT1 [G8BT80_TETPH]

312. acetyl-CoA C-acyltransferase (cis-hexadec-7-enoyl-CoA), EC 2.3.1.16
   CoA + 3-oxo-cis-octadec-9-enoyl-CoA → acetyl-CoA + cis-hexadec-7-enoyl-CoA  (peroxisome)
   Genes: POT1 [G8BT80_TETPH]

313. acetyl-CoA C-acyltransferase (cis-tetradec-5-enoyl-CoA), EC 2.3.1.16
   CoA + 3-oxo-cis-hexadec-7-enoyl-CoA → acetyl-CoA + cis-tetradec-5-enoyl-CoA  (peroxisome)
   Genes: POT1 [G8BT80_TETPH]

314. acetyl-CoA C-acyltransferase (cis-dodec-3-enoyl-CoA), EC 2.3.1.16
   CoA + 3-oxo-cis-tetradec-5-enoyl-CoA → acetyl-CoA + cis-dodec-3-enoyl-CoA  (peroxisome)
   Genes: POT1 [G8BT80_TETPH]

315. 2-deoxy-D-arabino-heptulosonate 7-phosphate synthetase (arm)
   D-erythrose 4-phosphate + H2O + phosphoenolpyruvate → pmet_r_0020  (mitochondrion)
   Genes: ARO3 [G8C0G7_TETPH] or ARO4 [G8BPJ8_TETPH]

316. 2-deoxy-D-arabino-heptulosonate 7-phosphate synthetase (No1)
   pmet_r_0020 [mitochondrion] + 2.3742e-05 prot_G8C0G7 [cytoplasm] → 7-phospho-2-dehydro-3-deoxy-D-arabino-heptonic acid [mitochondrion] + phosphate [mitochondrion]
   Genes: ARO3 [G8C0G7_TETPH]

317. 2-deoxy-D-arabino-heptulosonate 7-phosphate synthetase (No2)
   pmet_r_0020 [mitochondrion] + 2.3742e-05 prot_G8BPJ8 [cytoplasm] → 7-phospho-2-dehydro-3-deoxy-D-arabino-heptonic acid [mitochondrion] + phosphate [mitochondrion]
   Genes: ARO4 [G8BPJ8_TETPH]

318. 2-oxo-4-methyl-3-carboxypentanoate decarboxylation (No1)
   (2S)-2-isopropyl-3-oxosuccinate [mitochondrion] + H+ [mitochondrion] + 2.2474e-07 prot_G8BQ96 [cytoplasm] → 4-methyl-2-oxopentanoate [mitochondrion] + CO2 [mitochondrion]
   Genes: BAT1 [G8BQ96_TETPH]

319. acetolactate synthase (arm)
   H+ + 2 pyruvate → pmet_r_0097  (mitochondrion)
   Genes: (ILV6 [G8C1L5_TETPH] and ILV2 [G8BW51_TETPH]) or ILV2 [G8BW51_TETPH]

320. acetolactate synthase (No1)
   3.4507e-05 prot_G8BW51 [cytoplasm] + 3.4507e-05 prot_G8C1L5 [cytoplasm] + pmet_r_0097 [mitochondrion] → 2-acetyllactic acid [mitochondrion] + CO2 [mitochondrion]
   Genes: ILV6 [G8C1L5_TETPH] and ILV2 [G8BW51_TETPH]

321. acetohydroxy acid isomeroreductase (No1)
   2-acetyllactic acid [mitochondrion] + H+ [mitochondrion] + NADPH [mitochondrion] + 0.00039683 prot_G8BYE9 [cytoplasm] → (R)-2,3-dihydroxy-3-methylbutanoate [mitochondrion] + NADP(+) [mitochondrion]
   Genes: ILV5 [G8BYE9_TETPH]

322. dihydroxy-acid dehydratase (2,3-dihydroxy-3-methylbutanoate), EC 4.2.1.9
   (R)-2,3-dihydroxy-3-methylbutanoate → 3-methyl-2-oxobutanoate + H2O  (mitochondrion)
   Genes: ILV3 [G8BNS9_TETPH]

323. acetolactate synthase (No2)
   3.4507e-05 prot_G8BW51 [cytoplasm] + pmet_r_0097 [mitochondrion] → 2-acetyllactic acid [mitochondrion] + CO2 [mitochondrion]
   Genes: ILV2 [G8BW51_TETPH]

324. adenylate kinase (arm)
   AMP + ATP → pmet_r_0148  (cytoplasm)
   Genes: FAP7 [G8BUJ0_TETPH] or ADK1 [G8BZZ1_TETPH]

325. adenylate kinase (No1)
   pmet_r_0148 + 5.5556e-06 prot_G8BUJ0 → 2 ADP  (cytoplasm)
   Genes: FAP7 [G8BUJ0_TETPH]

326. adenylate kinase (No2)
   pmet_r_0148 + 5.5556e-06 prot_G8BZZ1 → 2 ADP  (cytoplasm)
   Genes: ADK1 [G8BZZ1_TETPH]

327. aldehyde dehydrogenase (2-phenylethanol, NAD) (No1)
   H+ + NADH + phenylacetaldehyde + 8.0515e-06 prot_G8BUJ2 → 2-phenylethanol + NAD  (cytoplasm)
   Genes: SFA1 [G8BUJ2_TETPH]

328. catalase (No1)
   2 hydrogen peroxide + 2.2222e-09 prot_G8BYJ8 → 2 H2O + oxygen  (cytoplasm)
   Genes: CTT1 [G8BYJ8_TETPH]

329. catalase (No1)
   2 hydrogen peroxide [peroxisome] + 2.2222e-09 prot_G8BRE9 [cytoplasm] → 2 H2O [peroxisome] + oxygen [peroxisome]
   Genes: CTA1 [G8BRE9_TETPH]

330. formaldehyde dehydrogenase (No1)
   formaldehyde + glutathione + NAD + 3.1458e-06 prot_G8BUJ2 → H+ + NADH + S-formylglutathione  (cytoplasm)
   Genes: SFA1 [G8BUJ2_TETPH]

331. hexokinase (D-fructose:ATP) (arm)
   ATP + D-fructose → pmet_r_0533  (cytoplasm)
   Genes: YLR446W [G8BPA7_TETPH] or HXK1 [YFR053C] or HXK2 [G8BWD5_TETPH]

332. hexokinase (D-fructose:ATP) (No1)
   pmet_r_0533 + 4.9781e-06 prot_G8BPA7 → ADP + D-fructose 6-phosphate + H+  (cytoplasm)
   Genes: YLR446W [G8BPA7_TETPH]

333. hexokinase (D-fructose:ATP) (No2)
   pmet_r_0533 + 4.9781e-06 prot_G8BWD5 → ADP + D-fructose 6-phosphate + H+  (cytoplasm)
   Genes: HXK2 [G8BWD5_TETPH]

334. hexokinase (D-glucose:ATP) (arm)
   ATP + D-glucose → pmet_r_0534  (cytoplasm)
   Genes: YLR446W [G8BPA7_TETPH] or GLK1 [YCL040W] or HXK1 [YFR053C] or HXK2 [G8BWD5_TETPH]

335. hexokinase (D-glucose:ATP) (No1)
   4.9781e-06 prot_G8BPA7 + pmet_r_0534 → ADP + D-glucose 6-phosphate + H+  (cytoplasm)
   Genes: YLR446W [G8BPA7_TETPH]

336. hexokinase (D-glucose:ATP) (No2)
   4.9781e-06 prot_G8BWD5 + pmet_r_0534 → ADP + D-glucose 6-phosphate + H+  (cytoplasm)

337. hexokinase (D-mannose:ATP) (arm)
   ATP + D-mannose → pmet_r_0535  (cytoplasm)
   Genes: YLR446W [G8BPA7_TETPH] or HXK1 [YFR053C] or HXK2 [G8BWD5_TETPH]

338. hexokinase (D-mannose:ATP) (No1)
   4.9781e-06 prot_G8BPA7 + pmet_r_0535 → ADP + D-mannose 6-phosphate + H+  (cytoplasm)
   Genes: YLR446W [G8BPA7_TETPH]

339. hexokinase (D-mannose:ATP) (No2)
   4.9781e-06 prot_G8BWD5 + pmet_r_0535 → ADP + D-mannose 6-phosphate + H+  (cytoplasm)
   Genes: HXK2 [G8BWD5_TETPH]

340. L-hydroxyproline reductase (NADP) (No1)
   1-pyrroline-3-hydroxy-5-carboxylic acid + 2 H+ + NADPH + 4.0026e-07 prot_G8BY27 → L-proline + NADP(+)  (cytoplasm)
   Genes: PRO3 [G8BY27_TETPH]

341. L-threonine deaminase (No1)
   L-threonine [mitochondrion] + 9.6787e-07 prot_G8BUK8 [cytoplasm] → 2-oxobutanoate [mitochondrion] + ammonium [mitochondrion]
   Genes: ILV1 [G8BUK8_TETPH]

342. 2-aceto-2-hydroxybutanoate synthase (arm)
   2-oxobutanoate + H+ + pyruvate → pmet_r_0016  (mitochondrion)
   Genes: (ILV6 [G8C1L5_TETPH] and ILV2 [G8BW51_TETPH]) or ILV2 [G8BW51_TETPH]

343. 2-aceto-2-hydroxybutanoate synthase (No1)
   pmet_r_0016 [mitochondrion] + 1.7253e-05 prot_G8BW51 [cytoplasm] + 1.7253e-05 prot_G8C1L5 [cytoplasm] → (S)-2-acetyl-2-hydroxybutanoate [mitochondrion] + CO2 [mitochondrion]
   Genes: ILV6 [G8C1L5_TETPH] and ILV2 [G8BW51_TETPH]

344. ketol-acid reductoisomerase (2-aceto-2-hydroxybutanoate) (No1)
   (S)-2-acetyl-2-hydroxybutanoate [mitochondrion] + H+ [mitochondrion] + NADPH [mitochondrion] + 0.00039683 prot_G8BYE9 [cytoplasm] → (2R,3R)-2,3-dihydroxy-3-methylpentanoate [mitochondrion] + NADP(+) [mitochondrion]
   Genes: ILV5 [G8BYE9_TETPH]

345. dihydroxy-acid dehydratase (2,3-dihydroxy-3-methylpentanoate), EC 4.2.1.9
   (2R,3R)-2,3-dihydroxy-3-methylpentanoate → (S)-3-methyl-2-oxopentanoate + H2O  (mitochondrion)
   Genes: ILV3 [G8BNS9_TETPH]

346. 2-aceto-2-hydroxybutanoate synthase (No2)
   pmet_r_0016 [mitochondrion] + 1.7253e-05 prot_G8BW51 [cytoplasm] → (S)-2-acetyl-2-hydroxybutanoate [mitochondrion] + CO2 [mitochondrion]
   Genes: ILV2 [G8BW51_TETPH]

347. lanosterol synthase (No1)
   (S)-2,3-epoxysqualene + 7.6947e-07 prot_G8BTH8 → lanosterol  (cytoplasm)
   Genes: ERG7 [G8BTH8_TETPH]

348. cytochrome P450 lanosterol 14-alpha-demethylase (NADP) (No1)
   2 H+ + lanosterol + 3 NADPH + 3 oxygen + 8.1699e-05 prot_G8BST6 + 8.1699e-05 prot_G8BTS8 → 4,4-dimethyl-5alpha-cholesta-8,14,24-trien-3beta-ol + formate + 4 H2O + 3 NADP(+)  (cytoplasm)
   Genes: ERG11 [G8BST6_TETPH] and NCP1 [G8BTS8_TETPH]

349. C-14 sterol reductase, EC 1.3.1.70
   4,4-dimethyl-5alpha-cholesta-8,14,24-trien-3beta-ol + H+ + NADPH → 14-demethyllanosterol + NADP(+)  (cytoplasm)
   Genes: ERG24 [G8C292_TETPH]

350. C-4 sterol methyl oxidase (4,4-dimethylzymosterol), EC 1.14.13.72
   14-demethyllanosterol + 3 H+ + 3 NADPH + 3 oxygen → 4beta-methylzymosterol-4alpha-carboxylic acid + 4 H2O + 3 NADP(+)  (cytoplasm)
   Genes: ERG25 [G8BV14_TETPH]

351. C-3 sterol dehydrogenase (4-methylzymosterol), EC 1.1.1.170
   4beta-methylzymosterol-4alpha-carboxylic acid + NAD → 3-dehydro-4-methylzymosterol + CO2 + H+ + NADH  (cytoplasm)
   Genes: ERG26 [G8BZG0_TETPH]

352. C-3 sterol keto reductase (4-methylzymosterol), EC 1.1.1.270
   3-dehydro-4-methylzymosterol + H+ + NADPH → 4alpha-methylzymosterol + NADP(+)  (cytoplasm)
   Genes: ERG27 [G8BR84_TETPH]

353. C-4 methyl sterol oxidase, EC 1.14.13.72
   4alpha-methylzymosterol + H+ + NADPH + oxygen → H2O + NADP(+) + zymosterol intermediate 1a  (cytoplasm)
   Genes: ERG25 [G8BV14_TETPH]

354. C-4 methyl sterol oxidase, EC 1.14.13.72
   H+ + NADPH + oxygen + zymosterol intermediate 1a → 2 H2O + NADP(+) + zymosterol intermediate 1b  (cytoplasm)
   Genes: ERG25 [G8BV14_TETPH]

355. C-4 methyl sterol oxidase, EC 1.14.13.72
   H+ + NADPH + oxygen + zymosterol intermediate 1b → H2O + NADP(+) + zymosterol intermediate 1c  (cytoplasm)
   Genes: ERG25 [G8BV14_TETPH]

356. nucleoside diphosphate kinase (No1)
   ATP + dADP + 1.3323e-07 prot_G8BRN2 → ADP + dATP  (cytoplasm)
   Genes: YNK1 [G8BRN2_TETPH]

357. nucleoside diphosphate kinase (No1)
   ATP + dCDP + 1.3323e-07 prot_G8BRN2 → ADP + dCTP  (cytoplasm)
   Genes: YNK1 [G8BRN2_TETPH]

358. nucleoside diphosphate kinase (No1)
   ATP + dGDP + 1.3323e-07 prot_G8BRN2 → ADP + dGTP  (cytoplasm)
   Genes: YNK1 [G8BRN2_TETPH]

359. nucleoside diphosphate kinase (No1)
   ATP + dTDP + 2.0886e-05 prot_G8BRN2 → ADP + dTTP  (cytoplasm)
   Genes: YNK1 [G8BRN2_TETPH]

360. nucleoside diphosphate kinase (No1)
   ATP + GDP + 1.3323e-07 prot_G8BRN2 → ADP + GTP  (cytoplasm)
   Genes: YNK1 [G8BRN2_TETPH]

361. nucleoside diphosphate kinase (No1)
   ATP + IDP + 1.3323e-07 prot_G8BRN2 → ADP + ITP  (cytoplasm)
   Genes: YNK1 [G8BRN2_TETPH]

362. nucleoside-diphosphate kinase (ATP:UDP) (No1)
   ATP + UDP + 1.3323e-07 prot_G8BRN2 → ADP + UTP  (cytoplasm)
   Genes: YNK1 [G8BRN2_TETPH]

363. proline oxidase (NAD) (No1)
   FAD [mitochondrion] + L-proline [mitochondrion] + 0.00015319 prot_G8BR47 [cytoplasm] → 1-pyrroline-5-carboxylate [mitochondrion] + FADH2 [mitochondrion]
   Genes: PUT1 [G8BR47_TETPH]

364. pyrroline-5-carboxylate reductase (No1)
   1-pyrroline-5-carboxylate + 2 H+ + NADPH + 4.0026e-07 prot_G8BY27 → L-proline + NADP(+)  (cytoplasm)
   Genes: PRO3 [G8BY27_TETPH]

365. pyruvate dehydrogenase (No1)
   CoA [mitochondrion] + NAD [mitochondrion] + pyruvate [mitochondrion] + 3.9739e-06 prot_G8BS75 [cytoplasm] + 3.9739e-06 prot_G8BMZ4 [cytoplasm] + 3.9739e-06 prot_G8BNS1 [cytoplasm] + 3.9739e-06 prot_G8BPK6 [cytoplasm] + 3.9739e-06 prot_G8BV44 [cytoplasm] → acetyl-CoA [mitochondrion] + CO2 [mitochondrion] + NADH [mitochondrion]
   Genes: PDB1 [G8BPK6_TETPH] and PDA1 [G8BMZ4_TETPH] and LPD1 [G8BS75_TETPH] and PDX1 [G8BNS1_TETPH] and LAT1 [G8BV44_TETPH]

366. sulfate adenylyltransferase (No1)
   ATP + H+ + sulphate + 0.00018643 prot_G8BNS0 → 5'-adenylyl sulfate + diphosphate  (cytoplasm)
   Genes: MET3 [G8BNS0_TETPH]

367. malonyl-CoA-ACP transacylase, EC 2.3.1.39
   malonyl-CoA + ACP1 → carboxyacetyl-ACP + CoA  (mitochondrion)
   Genes: ACP1 [G8BPD0_TETPH] and MCT1 [G8BVT6_TETPH]

368. malonyl-CoA-ACP transacylase (reversible), EC 2.3.1.39
   carboxyacetyl-ACP + CoA → malonyl-CoA + ACP1  (mitochondrion)
   Genes: ACP1 [G8BPD0_TETPH] and MCT1 [G8BVT6_TETPH]

369. CAAX farnesyltransferase (No1)
   4-hydroxybenzoate + nonaprenyl diphosphate + 0.0023148 prot_G8BQL8 + 0.0023148 prot_G8C1D7 → diphosphate + 2 H+ + nonaprenyl 4-hydroxybenzoate  (cytoplasm)
   Genes: RAM1 [G8BQL8_TETPH] and RAM2 [G8C1D7_TETPH]

370. CAAX farnesyltransferase (reversible) (No1)
   diphosphate + 2 H+ + nonaprenyl 4-hydroxybenzoate + 0.0023148 prot_G8BQL8 + 0.0023148 prot_G8C1D7 → 4-hydroxybenzoate + nonaprenyl diphosphate  (cytoplasm)
   Genes: RAM1 [G8BQL8_TETPH] and RAM2 [G8C1D7_TETPH]

371. glycine hydroxymethyltransferase (No1)
   L-serine [mitochondrion] + THF [mitochondrion] + 1.8519e-05 prot_G8C204 [cytoplasm] → 5,10-methylenetetrahydrofolate [mitochondrion] + H2O [mitochondrion] + L-glycine [mitochondrion]
   Genes: SHM1 [G8C204_TETPH]

372. glycine hydroxymethyltransferase (reversible) (No1)
   5,10-methylenetetrahydrofolate [mitochondrion] + H2O [mitochondrion] + L-glycine [mitochondrion] + 1.7581e-05 prot_G8C204 [cytoplasm] → L-serine [mitochondrion] + THF [mitochondrion]
   Genes: SHM1 [G8C204_TETPH]

373. itaconate-CoA ligase (ADP-forming) (No1)
   ATP [mitochondrion] + CoA [mitochondrion] + itaconate [mitochondrion] + 4.7241e-06 prot_G8BNW9 [cytoplasm] + 4.7241e-06 prot_G8BTL3 [cytoplasm] → ADP [mitochondrion] + itaconyl-CoA [mitochondrion] + phosphate [mitochondrion]
   Genes: LSC2 [G8BNW9_TETPH] and LSC1 [G8BTL3_TETPH]

374. itaconate-CoA ligase (ADP-forming) (reversible) (No1)
   ADP [mitochondrion] + itaconyl-CoA [mitochondrion] + phosphate [mitochondrion] + 1.2626e-05 prot_G8BNW9 [cytoplasm] + 1.2626e-05 prot_G8BTL3 [cytoplasm] → ATP [mitochondrion] + CoA [mitochondrion] + itaconate [mitochondrion]
   Genes: LSC2 [G8BNW9_TETPH] and LSC1 [G8BTL3_TETPH]

375. nucleoside diphosphate kinase (No1)
   ATP + dIDP + 1.3323e-07 prot_G8BRN2 → ADP + dITP  (cytoplasm)
   Genes: YNK1 [G8BRN2_TETPH]

376. nucleoside diphosphate kinase (reversible) (No1)
   ADP + dITP + 2.0886e-05 prot_G8BRN2 → ATP + dIDP  (cytoplasm)
   Genes: YNK1 [G8BRN2_TETPH]

377. nucleoside diphosphate kinase (No1)
   ATP + dUDP + 1.3323e-07 prot_G8BRN2 → ADP + dUTP  (cytoplasm)
   Genes: YNK1 [G8BRN2_TETPH]

378. nucleoside diphosphate kinase (reversible) (No1)
   ADP + dUTP + 2.0886e-05 prot_G8BRN2 → ATP + dUDP  (cytoplasm)
   Genes: YNK1 [G8BRN2_TETPH]

Subsystem: Biosynthesis of antibiotics